Pentose phosphate pathway in Parapedobacter luteus DSM 22899
Subsystem of EMBL GEMs Parapedobacter luteus DSM 22899, a genome-scale metabolic model of Parapedobacter luteus DSM 22899. It holds 12 reactions and 14 genes.
The model file names no subsystems; reactions are grouped by the subsystem or pathway that their identifiers have in BiGG, VMH, KEGG or MetaCyc, so a group may be only a fragment of its pathway.

1. 2-dehydro-3-deoxy-phosphogluconate aldolase, EC 4.1.2.55
   2-Dehydro-3-deoxy-D-gluconate 6-phosphate => Glyceraldehyde 3-phosphate + Pyruvate  (cytosol)
   Genes: WP_079715381.1 or WP_079715452.1

2. Transaldolase, EC 2.2.1.2
   Glyceraldehyde 3-phosphate + Sedoheptulose 7-phosphate <=> D-Erythrose 4-phosphate + D-Fructose 6-phosphate  (cytosol)
   Genes: WP_079715553.1

3. Sedoheptulose 1,7-bisphosphate D-glyceraldehyde-3-phosphate-lyase, EC 4.1.2.13
   Sedoheptulose 1,7-bisphosphate <=> Dihydroxyacetone phosphate + D-Erythrose 4-phosphate  (cytosol)
   Genes: WP_079718273.1

4. Transketolase, EC 2.2.1.1
   D-Erythrose 4-phosphate + D-Xylulose 5-phosphate <=> D-Fructose 6-phosphate + Glyceraldehyde 3-phosphate  (cytosol)
   Genes: WP_079718216.1 and WP_079718217.1

5. Transketolase, EC 2.2.1.1
   Alpha-D-Ribose 5-phosphate + D-Xylulose 5-phosphate <=> Glyceraldehyde 3-phosphate + Sedoheptulose 7-phosphate  (cytosol)
   Genes: WP_079718216.1 and WP_079718217.1

6. Phosphofructokinase (s7p), EC 2.7.1.11
   ATP + Sedoheptulose 7-phosphate => ADP + H+ + Sedoheptulose 1,7-bisphosphate  (cytosol)
   Genes: WP_079717219.1

7. Glucose 6-phosphate dehydrogenase, EC 1.1.1.49
   D-Glucose 6-phosphate + Nicotinamide adenine dinucleotide phosphate <=> 6-phospho-D-glucono-1,5-lactone + H+ + Nicotinamide adenine dinucleotide phosphate - reduced  (cytosol)
   Genes: WP_079715051.1

8. 6-phosphogluconolactonase, EC 3.1.1.31
   6-phospho-D-glucono-1,5-lactone + H2O => 6-Phospho-D-gluconate + H+  (cytosol)
   Genes: WP_079715052.1 or WP_079718636.1

9. Phosphogluconate dehydrogenase, EC 1.1.1.44
   6-Phospho-D-gluconate + Nicotinamide adenine dinucleotide phosphate => CO2 + Nicotinamide adenine dinucleotide phosphate - reduced + D-Ribulose 5-phosphate  (cytosol)
   Genes: WP_079715379.1

10. Ribulose 5-phosphate 3-epimerase, EC 5.1.3.1
   D-Ribulose 5-phosphate <=> D-Xylulose 5-phosphate  (cytosol)
   Genes: WP_079715657.1

11. Ribose-5-phosphate isomerase, EC 5.3.1.6
   Alpha-D-Ribose 5-phosphate <=> D-Ribulose 5-phosphate  (cytosol)
   Genes: WP_079715050.1 or WP_079718036.1

12. Glucose 6 phosphate isomerase, EC 5.3.1.9
   D-Glucose 6-phosphate <=> Beta D glucose 6 phosphate  (cytosol)

Genes: WP_079715381.1, WP_079715452.1, WP_079718273.1, WP_079715051.1, WP_079715379.1, WP_079717219.1, WP_079715052.1, WP_079718636.1, WP_079715657.1, WP_079715050.1, WP_079718036.1, WP_079715553.1, WP_079718216.1, WP_079718217.1